Glycerol degradation via glycerol kinase pathway in Geodermatophilus normandii

Class: Polyol metabolism. Proteins placed by automatic annotation (unreviewed entries).

Sub-pathway: sn-glycerol 3-phosphate from glycerol
Step 1 of 1: glycerol kinase (EC 2.7.1.30). Genes: glpK (JD79_03428, A0A317QMH3)
  glycerol + ATP = sn-glycerol 3-phosphate + ADP + H(+) [RHEA:21644]
